Organism: Lupinus albus
Source: MapMan bin assignment (PLAZA 5.0)

Genes assigned to this bin (2):
- Lalb_Chr11g0073551
- Lalb_Chr23g0276061

MapMan bin: Cellular respiration > pyruvate oxidation > mitochondrial pyruvate dehydrogenase complex > regulation > pyruvate dehydrogenase kinase
Identifier: 2.2.1.4.1
Parent bin: Cellular respiration > pyruvate oxidation > mitochondrial pyruvate dehydrogenase complex > regulation
